Purine and Pyrimidine Biosynthesis in Angelakisella massiliensis Marseille P3217
Subsystem of EMBL GEMs Angelakisella massiliensis Marseille P3217, a genome-scale metabolic model of Angelakisella massiliensis Marseille P3217. It holds 22 reactions and 24 genes.
The model file names no subsystems; reactions are grouped by the subsystem or pathway that their identifiers have in BiGG, VMH, KEGG or MetaCyc, so a group may be only a fragment of its pathway.

1. Adenylosuccinate synthase, EC 6.3.4.4
   L-Aspartate + GTP + IMP → N6-(1,2-Dicarboxyethyl)-AMP + GDP + 2 H+ + Phosphate  (cytosol)
   Genes: WP_071431109.1

2. Adenylsuccinate lyase, EC 4.3.2.2
   N6-(1,2-Dicarboxyethyl)-AMP ⇌ AMP + Fumarate  (cytosol)
   Genes: WP_071431111.1

3. Adenylosuccinate lyase, EC 4.3.2.2
   (S)-2-[5-Amino-1-(5-phospho-D-ribosyl)imidazole-4-carboxamido]succinate ⇌ 5-Amino-1-(5-Phospho-D-ribosyl)imidazole-4-carboxamide + Fumarate  (cytosol)
   Genes: WP_071431111.1

4. Phosphoribosylaminoimidazolecarboxamide formyltransferase, EC 2.1.2.3
   10-Formyltetrahydrofolate + 5-Amino-1-(5-Phospho-D-ribosyl)imidazole-4-carboxamide ⇌ 5-Formamido-1-(5-phospho-D-ribosyl)imidazole-4-carboxamide + 5,6,7,8-Tetrahydrofolate  (cytosol)
   Genes: WP_071433518.1

5. IMP cyclohydrolase, EC 3.5.4.10
   H2O + IMP ⇌ 5-Formamido-1-(5-phospho-D-ribosyl)imidazole-4-carboxamide  (cytosol)
   Genes: WP_071433518.1

6. Phosphoribosylglycinamide formyltransferase, EC 2.1.2.2
   10-Formyltetrahydrofolate + N1-(5-Phospho-D-ribosyl)glycinamide ⇌ N2-Formyl-N1-(5-phospho-D-ribosyl)glycinamide + H+ + 5,6,7,8-Tetrahydrofolate  (cytosol)
   Genes: WP_071433521.1

7. Phosphoribosylformylglycinamidine synthase, EC 6.3.5.3
   ATP + N2-Formyl-N1-(5-phospho-D-ribosyl)glycinamide + L-Glutamine + H2O → ADP + 2-(Formamido)-N1-(5-phospho-D-ribosyl)acetamidine + L-Glutamate + H+ + Phosphate  (cytosol)
   Genes: WP_071433514.1

8. Phosphoribosylaminoimidazole synthase, EC 6.3.3.1
   ATP + 2-(Formamido)-N1-(5-phospho-D-ribosyl)acetamidine → ADP + 5-amino-1-(5-phospho-D-ribosyl)imidazole + 2 H+ + Phosphate  (cytosol)
   Genes: WP_071435175.1

9. Phosphoribosylaminoimidazole carboxylase, EC 6.3.4.18
   5-amino-1-(5-phospho-D-ribosyl)imidazole + ATP + Bicarbonate → 5-phosphoribosyl-5-carboxyaminoimidazole + ADP + H+ + Phosphate  (cytosol)
   Genes: WP_071428979.1

10. Phosphoribosylaminoimidazole carboxylase (mutase rxn), EC 5.4.99.18
   5-amino-1-(5-phospho-D-ribosyl)imidazole-4-carboxylate ⇌ 5-phosphoribosyl-5-carboxyaminoimidazole  (cytosol)
   Genes: WP_071428979.1 or WP_071435177.1

11. Aspartate carbamoyltransferase, EC 2.1.3.2
   L-Aspartate + Carbamoyl phosphate → N-Carbamoyl-L-aspartate + H+ + Phosphate  (cytosol)
   Genes: WP_071432262.1 and WP_071432265.1

12. Dihydroorotase, EC 3.5.2.3
   (S)-Dihydroorotate + H2O ⇌ N-Carbamoyl-L-aspartate + H+  (cytosol)
   Genes: WP_071429253.1

13. CTP synthase (glutamine), EC 6.3.4.2
   ATP + L-Glutamine + H2O + UTP → ADP + CTP + L-Glutamate + 2 H+ + Phosphate  (cytosol)
   Genes: WP_071431331.1

14. Dihydoorotic acid dehydrogenase  irreversible, EC 1.3.99.11
   (S)-Dihydroorotate + O2 → Hydrogen peroxide + Orotate  (cytosol)
   Genes: WP_071429249.1 and WP_071429250.1

15. Orotate phosphoribosyltransferase, EC 2.4.2.10
   Orotidine 5'-phosphate + Diphosphate ⇌ Orotate + 5-Phospho-alpha-D-ribose 1-diphosphate  (cytosol)
   Genes: WP_071429924.1

16. Glutamine phosphoribosyldiphosphate amidotransferase, EC 2.4.2.14
   L-Glutamine + H2O + 5-Phospho-alpha-D-ribose 1-diphosphate → L-Glutamate + Diphosphate + 5-Phospho-beta-D-ribosylamine  (cytosol)
   Genes: WP_071433523.1

17. Phosphoribosylglycinamide synthase, EC 6.3.4.13
   ATP + Glycine + 5-Phospho-beta-D-ribosylamine ⇌ ADP + N1-(5-Phospho-D-ribosyl)glycinamide + H+ + Phosphate  (cytosol)
   Genes: WP_071433516.1

18. IMP dehydrogenase, EC 1.1.1.205
   H2O + IMP + Nicotinamide adenine dinucleotide → H+ + Nicotinamide adenine dinucleotide - reduced + Xanthosine 5'-phosphate  (cytosol)
   Genes: WP_071431445.1 or WP_071432584.1

19. GMP synthase, EC 6.3.5.2
   ATP + L-Glutamine + H2O + Xanthosine 5'-phosphate → AMP + L-Glutamate + GMP + 2 H+ + Diphosphate  (cytosol)
   Genes: WP_071432617.1 or WP_076944453.1

20. Guanylate kinase  GMPdATP, EC 2.7.4.8
   DATP + GMP ⇌ DADP + GDP  (cytosol)
   Genes: WP_071431293.1

21. Orotidine-5'-phosphate decarboxylase, EC 4.1.1.23
   H+ + Orotidine 5'-phosphate → CO2 + UMP  (cytosol)
   Genes: WP_071429248.1

22. Phosphoribosylaminoimidazolesuccinocarboxamide synthase, EC 6.3.2.6
   5-amino-1-(5-phospho-D-ribosyl)imidazole-4-carboxylate + L-Aspartate + ATP → (S)-2-[5-Amino-1-(5-phospho-D-ribosyl)imidazole-4-carboxamido]succinate + ADP + H+ + Phosphate  (cytosol)
   Genes: WP_071433525.1